Organism: Cristinia sonorae. Proteins placed by automatic annotation (unreviewed entries).

Sub-pathway: L-serine from 3-phospho-D-glycerate
Step 2 of 3: phosphoserine transaminase (EC 2.6.1.52). Genes: BXZ70DRAFT_885726 (A0A8K0UYX0)
  O-phospho-L-serine + 2-oxoglutarate = 3-phosphooxypyruvate + L-glutamate [RHEA:14329]

Pathway: L-serine biosynthesis (amino-acid biosynthesis) in Cristinia sonorae.
